Organism: Anaerocolumna cellulosilytica. Proteins placed by automatic annotation (unreviewed entries).

Sub-pathway: D-glyceraldehyde 3-phosphate and glycerone phosphate from D-tagatose 6-phosphate
Step 1 of 2: tagatose-6-phosphate kinase (EC 2.7.1.144). Genes: fruK (acsn021_19460, A0A6S6R2S7), rbsK (acsn021_35060, A0A6S6R7D6)
  D-tagatofuranose 6-phosphate + ATP = D-tagatofuranose 1,6-bisphosphate + ADP + H(+) [RHEA:12420]

Pathway: D-tagatose 6-phosphate degradation (carbohydrate metabolism) in Anaerocolumna cellulosilytica.
